Sulfur metabolism - Yersinia canariae
KEGG pathway yca00920
Organism: Yersinia canariae (Prokaryotes > Bacteria > Enterobacteria > Yersinia)
The steps and any description are KEGG's general ones. This genome's genes are matched to them by orthology.
Only part of this genome's gene assignments is listed here.
Class: Metabolism > Energy metabolism

## Assimilatory sulfate reduction, sulfate => H2S (module M00176, complete in this genome)
Step 1: Sulfate <=> Adenylyl sulfate. ATP + Sulfate <=> Diphosphate + Adenylyl sulfate (R00529, EC 2.7.7.4). Catalysed by sulfate adenylyltransferase subunit 1: cysN (F0T03_04370); sulfate adenylyltransferase subunit 2: cysD (F0T03_04365).
Step 2: Adenylyl sulfate => 3'-Phosphoadenylyl sulfate. ATP + Adenylyl sulfate <=> ADP + 3'-Phosphoadenylyl sulfate (R00509, EC 2.7.1.25). Catalysed by adenylylsulfate kinase: cysC (F0T03_04375).
Step 3: 3'-Phosphoadenylyl sulfate => Sulfite. Thioredoxin + 3'-Phosphoadenylyl sulfate <=> Thioredoxin disulfide + Sulfite + Adenosine 3',5'-bisphosphate (R02021, EC 1.8.4.8). Catalysed by phosphoadenosine phosphosulfate reductase: F0T03_04350.
Step 4: Sulfite <=> Hydrogen sulfide. Hydrogen sulfide + 3 NADP+ + 3 H2O <=> Sulfite + 3 NADPH + 3 H+ (R00858, EC 1.8.1.2). Catalysed by sulfite reductase (NADPH) flavoprotein alpha-component: cysJ (F0T03_04340); sulfite reductase (NADPH) hemoprotein beta-component: cysI (F0T03_04345).

## Cysteine biosynthesis, serine => cysteine (module M00021, complete in this genome)
Step 1: L-Serine => O-Acetyl-L-serine. L-Serine + Acetyl-CoA <=> O-Acetyl-L-serine + CoA (R00586, EC 2.3.1.30). Catalysed by serine O-acetyltransferase: cysE (F0T03_00420).
Step 2: O-Acetyl-L-serine + Hydrogen sulfide => L-Cysteine. O-Acetyl-L-serine + Hydrogen sulfide <=> L-Cysteine + Acetate (R00897, EC 2.5.1.47). Catalysed by cysteine synthase: F0T03_16235.

## Further reactions
3'-Phosphoadenylyl sulfate => Adenylyl sulfate. 3'-Phosphoadenylyl sulfate + H2O <=> Adenylyl sulfate + Orthophosphate (R00508, EC 3.1.3.7). Catalysed by 3'(2'), 5'-bisphosphate nucleotidase: cysQ (F0T03_02570).
O-Succinyl-L-homoserine + Hydrogen sulfide => Succinate + L-Homocysteine. O-Succinyl-L-homoserine + Hydrogen sulfide <=> L-Homocysteine + Succinate (R01288, EC 2.5.1.48). Catalysed by cystathionine gamma-synthase: metB (F0T03_00570).
Dimethyl sulfoxide => Dimethyl sulfide. Dimethyl sulfide + Menaquinone + H2O <=> Dimethyl sulfoxide + Menaquinol (R09501, EC 1.8.5.3). Catalysed by anaerobic dimethyl sulfoxide reductase subunit B: dmsB (F0T03_04825), dmsB (F0T03_06945); anaerobic dimethyl sulfoxide reductase subunit C: F0T03_04830.
Thiosulfate => Sulfite. Thiosulfate + Cyanide ion <=> Sulfite + Thiocyanate (R01931, EC 2.8.1.1). Catalysed by thiosulfate/3-mercaptopyruvate sulfurtransferase: sseA (F0T03_14930); thiosulfate sulfurtransferase: glpE (F0T03_20835).
Tetrathionate => Thiosulfate. Tetrathionate + 2 e- <=> 2 Thiosulfate (R10150). Catalysed by tetrathionate reductase subunit A: ttrA (F0T03_08935); tetrathionate reductase subunit B: ttrB (F0T03_08925); tetrathionate reductase subunit C: ttrC (F0T03_08930).
L-Homoserine => O-Succinyl-L-homoserine. Succinyl-CoA + L-Homoserine <=> CoA + O-Succinyl-L-homoserine (R01777, EC 2.3.1.46). Catalysed by homoserine O-succinyltransferase/O-acetyltransferase: metA (F0T03_19995).
Taurine => Sulfite. Taurine + 2-Oxoglutarate + Oxygen <=> Sulfite + Aminoacetaldehyde + Succinate + CO2 (R05320, EC 1.14.11.17). Catalysed by taurine dioxygenase: tauD (F0T03_20535).

## Other genes on the map
cysA (F0T03_06400): sulfate/thiosulfate transport system ATP-binding protein [K02045; EC 7.3.2.3]
cysT (F0T03_06390): sulfate/thiosulfate transport system permease protein [K02046]
cysW (F0T03_06395): sulfate/thiosulfate transport system permease protein [K02047]
tauB (F0T03_20545): taurine transport system ATP-binding protein [K10831; EC 7.6.2.7]
tauA (F0T03_20550): taurine transport system substrate-binding protein [K15551]
tauC (F0T03_20540): taurine transport system permease protein [K15552]

## Modules complete in this genome
Cysteine biosynthesis, serine => cysteine (M00021)
Assimilatory sulfate reduction, sulfate => H2S (M00176)
